MapMan bin: Solute transport > primary active transport > P-type ATPase superfamily > P4 family > phospholipid flippase complex > regulatory component ALIS
Species: Schrenkiella parvula
Database: MapMan bin assignment (PLAZA 5.0)
Identifier: 24.1.2.4.1.2
Parent bin: Solute transport > primary active transport > P-type ATPase superfamily > P4 family > phospholipid flippase complex

Genes assigned to this bin (4):
Sp2g11010, Sp1g41860, Sp5g34500, Sp3g10900
